# Carbohydrate metabolism > fermentation > lactic acid fermentation

Organism: Lactuca sativa
Source: MapMan bin assignment (PLAZA 5.0)

Carbohydrate metabolism > fermentation > lactic acid fermentation > L-lactate dehydrogenase (2):
Lsat_1_v5_gn_3_740, Lsat_1_v5_gn_6_3021

Identifier: 3.11.2
Parent bin: Carbohydrate metabolism > fermentation
Child terms with annotated genes: Carbohydrate metabolism > fermentation > lactic acid fermentation > L-lactate dehydrogenase (2)
